# Multi-process regulation > ppGpp (hyperphosphorylated guanylate) signalling > bifunctional ppGpp synthetase and hydrolase (RSH)

Organism: Trochodendron aralioides
Source: MapMan bin assignment (PLAZA 5.0)

Genes assigned to this bin (1):
- TAR383G0104

Identifier: 27.13.2
Parent bin: Multi-process regulation > ppGpp (hyperphosphorylated guanylate) signalling
